IMP biosynthesis via de novo pathway in Puia dinghuensis

Class: Purine metabolism. Proteins placed by automatic annotation (unreviewed entries).

Sub-pathway: IMP from 5-formamido-1-(5-phospho-D-ribosyl)imidazole-4-carboxamide
Step 1 of 1: IMP cyclohydrolase (EC 3.5.4.10); phosphoribosylaminoimidazolecarboxamide formyltransferase (EC 2.1.2.3). Genes: purH (GCM10011511_41420, A0A8J2UGC2)
  IMP + H2O = 5-formamido-1-(5-phospho-D-ribosyl)imidazole-4-carboxamide [RHEA:18445]
  (6R)-10-formyltetrahydrofolate + 5-amino-1-(5-phospho-beta-D-ribosyl)imidazole-4-carboxamide = 5-formamido-1-(5-phospho-D-ribosyl)imidazole-4-carboxamide + (6S)-5,6,7,8-tetrahydrofolate [RHEA:22192]

Sub-pathway: N(1)-(5-phospho-D-ribosyl)glycinamide from 5-phospho-alpha-D-ribose 1-diphosphate
Step 2 of 2: phosphoribosylamine--glycine ligase (EC 6.3.4.13). Genes: purD (GCM10011511_34060, A0A8J2UFE9)
  5-phospho-beta-D-ribosylamine + glycine + ATP = N(1)-(5-phospho-beta-D-ribosyl)glycinamide + ADP + phosphate + H(+) [RHEA:17453]

Sub-pathway: N(2)-formyl-N(1)-(5-phospho-D-ribosyl)glycinamide from N(1)-(5-phospho-D-ribosyl)glycinamide (10-formyl THF route)
Step 1 of 1: phosphoribosylglycinamide formyltransferase 1 (EC 2.1.2.2). Genes: purN (GCM10011511_37240, A0A8J2UFB2)
  N(1)-(5-phospho-beta-D-ribosyl)glycinamide + (6R)-10-formyltetrahydrofolate = N(2)-formyl-N(1)-(5-phospho-beta-D-ribosyl)glycinamide + (6S)-5,6,7,8-tetrahydrofolate + H(+) [RHEA:15053]

Sub-pathway: 5-amino-1-(5-phospho-D-ribosyl)imidazole from N(2)-formyl-N(1)-(5-phospho-D-ribosyl)glycinamide
Step 1 of 2: phosphoribosylformylglycinamidine synthase (EC 6.3.5.3). Genes: purL (GCM10011511_57000, A0A8J2UJN3), purS (GCM10011511_44910, A0A8J2XVF1)
  N(2)-formyl-N(1)-(5-phospho-beta-D-ribosyl)glycinamide + L-glutamine + ATP + H2O = 2-formamido-N(1)-(5-O-phospho-beta-D-ribosyl)acetamidine + L-glutamate + ADP + phosphate + H(+) [RHEA:17129]
Step 1 of 2: phosphoribosylformylglycinamidine synthase (EC 6.3.5.3); glutaminase (EC 3.5.1.2). Genes: purQ (GCM10011511_31280, A0A8J2UEJ1)
  N(2)-formyl-N(1)-(5-phospho-beta-D-ribosyl)glycinamide + L-glutamine + ATP + H2O = 2-formamido-N(1)-(5-O-phospho-beta-D-ribosyl)acetamidine + L-glutamate + ADP + phosphate + H(+) [RHEA:17129]
  L-glutamine + H2O = L-glutamate + NH4(+) [RHEA:15889]
Step 2 of 2: phosphoribosylformylglycinamidine cyclo-ligase (EC 6.3.3.1). Genes: GCM10011511_01950 (A0A8J2U6U4)
  2-formamido-N(1)-(5-O-phospho-beta-D-ribosyl)acetamidine + ATP = 5-amino-1-(5-phospho-beta-D-ribosyl)imidazole + ADP + phosphate + H(+) [RHEA:23032]

Sub-pathway: 5-amino-1-(5-phospho-D-ribosyl)imidazole-4-carboxylate from 5-amino-1-(5-phospho-D-ribosyl)imidazole (N5-CAIR route)
Step 1 of 2: 5-(carboxyamino)imidazole ribonucleotide synthase (EC 6.3.4.18). Genes: purK (GCM10011511_20240, A0A8J2UC29)
  5-amino-1-(5-phospho-beta-D-ribosyl)imidazole + hydrogencarbonate + ATP = 5-carboxyamino-1-(5-phospho-D-ribosyl)imidazole + ADP + phosphate + 2 H(+) [RHEA:19317]
Step 2 of 2: 5-(carboxyamino)imidazole ribonucleotide mutase (EC 5.4.99.18). Genes: purE (GCM10011511_20250, A0A8J2UCC6)
  5-carboxyamino-1-(5-phospho-D-ribosyl)imidazole + H(+) = 5-amino-1-(5-phospho-D-ribosyl)imidazole-4-carboxylate [RHEA:13193]

Sub-pathway: 5-amino-1-(5-phospho-D-ribosyl)imidazole-4-carboxamide from 5-amino-1-(5-phospho-D-ribosyl)imidazole-4-carboxylate
Step 1 of 2: phosphoribosylaminoimidazolesuccinocarboxamide synthase (EC 6.3.2.6). Genes: purC (GCM10011511_19750, A0A8J2UC34)
  5-amino-1-(5-phospho-D-ribosyl)imidazole-4-carboxylate + L-aspartate + ATP = (2S)-2-[5-amino-1-(5-phospho-beta-D-ribosyl)imidazole-4-carboxamido]succinate + ADP + phosphate + 2 H(+) [RHEA:22628]
Step 2 of 2: adenylosuccinate lyase (EC 4.3.2.2). Genes: purB (GCM10011511_06770, A0A8J2XP33)
  N(6)-(1,2-dicarboxyethyl)-AMP = fumarate + AMP [RHEA:16853]
  (2S)-2-[5-amino-1-(5-phospho-beta-D-ribosyl)imidazole-4-carboxamido]succinate = 5-amino-1-(5-phospho-beta-D-ribosyl)imidazole-4-carboxamide + fumarate [RHEA:23920]
